A KEGG organism pathway
Organism: Borrelia parkeri (Prokaryotes > Bacteria > Spirochaetota > Borrelia)
Genes are placed on KEGG's reference pathway by orthology. The organism may not use every step.

## Reactions
  D-Glucose 1-phosphate <=> UDP-glucose. UTP + D-Glucose 1-phosphate <=> Diphosphate + UDP-glucose (R00289, EC 2.7.7.9). Catalysed by UTP--glucose-1-phosphate uridylyltransferase: X966_01010, X966_00015.

## Other genes on the map
  X966_02220: UDP-glucuronic acid epimerase [K08679; EC 5.1.3.6]
  X966_02015: mannose-6-phosphate isomerase [K01809; EC 5.3.1.8]
  X966_04300: phosphomannomutase [K01840; EC 5.4.2.8]

## Compounds on the reference map, across all species
UDP-glucose; UDP-N-acetyl-alpha-D-glucosamine; UDP-alpha-D-galactose; D-Fructose 6-phosphate; GDP-mannose; D-Glucose 1-phosphate; CMP-N-acetylneuraminate; UDP-glucuronate; UDP-N-acetyl-D-galactosamine; N-Acetylneuraminate; D-Mannose 6-phosphate; GDP-L-fucose; CDP-glucose; UDP-D-galacturonate; D-Mannose 1-phosphate; N-Acetyl-D-mannosamine; dTDP-4-dehydro-beta-L-rhamnose; dTDP-glucose; UDP-N-acetyl-D-mannosamine; CDP-4-dehydro-6-deoxy-D-glucose; GDP-4-dehydro-6-deoxy-D-mannose; CDP-abequose; UDP-L-iduronate; GDP-6-deoxy-D-talose; GDP-6-deoxy-D-mannose; dTDP-6-deoxy-beta-L-talose; dTDP-L-rhamnose; CDP-3,6-dideoxy-D-glucose; CDP-3,6-dideoxy-D-mannose; UDP-alpha-D-galactofuranose; dTDP-4-amino-4,6-dideoxy-D-glucose; CDP-4-dehydro-3,6-dideoxy-D-glucose; dTDP-4-amino-4,6-dideoxy-D-galactose; N-Acetyl-alpha-D-glucosamine 1-phosphate; UDP-N-acetyl-2-amino-2-deoxy-D-glucuronate; UDP-2-acetamido-4-dehydro-2,6-dideoxyglucose; UDP-2-acetamido-4-amino-2,4,6-trideoxy-alpha-D-glucose; dTDP-4-acetamido-4,6-dideoxy-D-glucose; UDP-N-acetyl-D-mannosaminouronate; dTDP-D-fucose; dTDP-4-oxo-6-deoxy-D-glucose; dTDP-3-oxo-6-deoxy-D-glucose; dTDP-3-amino-3,6-dideoxy-D-glucose; UDP-N-acetyl-D-galactosaminuronic acid; CDP-4-dehydro-3,6-dideoxy-D-glucose epimer; CDP-ascarylose; UDP-2,3-diacetamido-2,3-dideoxy-alpha-D-glucuronate; UDP-2,3-diacetamido-2,3-dideoxy-alpha-D-mannuronate; UDP-2-acetamido-2,6-dideoxy-beta-L-arabino-hexos-4-ulose; dTDP-3-amino-3,6-dideoxy-alpha-D-galactopyranose; dTDP-3-dehydro-6-deoxy-alpha-D-galactopyranose; UDP-4-amino-4,6-dideoxy-N-acetyl-beta-L-altrosamine; UDP-2,4-bis(acetamido)-2,4,6-trideoxy-beta-L-altropyranose; 2,4-Bis(acetamido)-2,4,6-trideoxy-beta-L-altropyranose; Pseudaminic acid; CMP-pseudaminic acid; dTDP-3-acetamido-3,6-dideoxy-alpha-D-galactopyranose; UDP-2-acetamido-3-amino-2,3-dideoxy-alpha-D-glucuronate; UDP-2-acetamido-2-deoxy-alpha-D-ribo-hex-3-uluronate; dTDP-4-acetamido-4,6-dideoxy-alpha-D-galactose; GDP-4-dehydro-3,6-dideoxy-alpha-D-mannose; GDP-beta-L-colitose; GDP-4-amino-4,6-dideoxy-alpha-D-mannose; GDP-4-acetamido-4,6-dideoxy-alpha-D-mannose; dTDP-alpha-D-fucofuranose; UDP-2-acetamido-2,6-dideoxy-beta-L-talose; UDP-2-acetamido-2,6-dideoxy-beta-L-lyxo-4-hexulose; UDP-N-acetyl-beta-L-fucosamine; UDP-2-acetamido-2-deoxy-alpha-D-galacturonamide; UDP-2,3-dideoxy-2-acetamido-3-acetamidino-alpha-D-mannuronic acid; UDP-2-acetamido-4-(D-alanylamino)-2,4,6-trideoxy-alpha-D-glucopyranose; UDP-2-acetamido-4-(D-alanylamino)-2,4,6-trideoxy-alpha-D-mannopyranose; 2-Acetamido-4-(D-alanylamino)-2,4,6-trideoxy-D-mannopyranose; 5-N-Acetyl-7-N-(D-alanyl)-legionaminic acid; CMP-5-N-acetyl-7-N-(D-alanyl)-legionaminic acid; UDP-2,4-diacetamido-2,4,6-trideoxy-beta-L-idose; UDP-2,4-diacetamido-2,4,6-trideoxy-beta-L-gulose; 2,4-Diacetamido-2,4,6-trideoxy-beta-L-gulose; 5,7-Diacetamido-3,5,7,9-tetradeoxy-L-glycero-D-galacto-non-2-ulosonic acid; CMP-5,7-diacetamido-3,5,7,9-tetradeoxy-L-glycero-D-galacto-non-2-ulosonic acid; dTDP-3-acetamido-3,6-dideoxy-alpha-D-glucose; UDP-2-acetamido-2,6-dideoxy-beta-L-mannose; UDP-2-acetamido-2,6-dideoxy-beta-L-glucose; UDP-2-acetamido-2,6-dideoxy-alpha-D-galactose; UDP-2-acetamido-2,6-dideoxy-alpha-D-glucose; UDP-2,6-dideoxy-2-acetamidino-beta-L-galactose; UDP-4-amino-4,6-dideoxy-N-acetyl-beta-L-idosamine; GDP-N-formyl-alpha-D-perosamine; UDP-2-acetamido-4-amino-2,4,6-trideoxy-D-galactose; UDP-2-acetamido-2-deoxy-L-altruronic acid

This pathway is O-Antigen nucleotide sugar biosynthesis - Borrelia parkeri.
KEGG pathway bpak00541
Class: Metabolism > Glycan biosynthesis and metabolism

The O-antigen is a repetitive glycan polymer with a repeat unit of two to six sugar residues, and comprises the outermost and immunogenic domain of the lipopolysaccharide (map00540). Most of the sugar residues are derived from nucleotide sugars and the genes for their biosynthesis seem to be well conserved among Gram-negative bacterial species. They include UDP-sugars synthesized from Glc-1P via UDP-Glc or from GlcNAc-1P via UDP-GlcNAc, GDP-sugars synthesized from Fru-6P via GDP-Man, and dTDP-sugars and CDP-sugars synthesized from Glc-1P via dTDP-Glc and CDP-Glc, respectively. CMP-sugars are also synthesized from UDP-GlcNAc. The O-antigen nucleotide sugar biosynthesis genes often form gene clusters with glycosyltransferase genes and other processing genes such as for translocation and polymerization.

## Related pathways
  Amino sugar and nucleotide sugar metabolism
